Organism: Neisseria macacae ATCC 33926
Category: Metabolite Pathway / Metabolic
Propagated by homology from SMP0000837

Summary:
The biosynthesis of threonine starts with oxalacetic acid interacting with an L-glutamic acid through an aspartate aminotransferase resulting in a oxoglutaric acid and an L-aspartic acid. The latter compound is then phosphorylated by an ATP driven Aspartate kinase resulting in an a release of an ADP and an L-aspartyl-4-phosphate. L-aspartyl-4-phosphate then interacts with a hydrogen ion through an NADPH driven aspartate semialdehyde dehydrogenase resulting in the release of a phosphate, an NADP and a L-aspartate-semialdehyde. The latter compound interacts with a hydrogen ion through a NADPH driven aspartate kinase / homoserine dehydrogenase resulting in the release of an NADP and a L-homoserine. L-homoserine is phosphorylated through an ATP driven homoserine kinase resulting in the release of an ADP, a hydrogen ion and a O-phosphohomoserine. O-phosphohomoserine then interacts with a water molecule and threonine synthase resulting in the release of a phosphate and an L-threonine.

Reactions among these elements:
1. L-Aspartate-semialdehyde + Phosphate + NADP <= L-Aspartyl-4-phosphate + NADPH + Hydrogen Ion; enzyme: Aspartate-semialdehyde dehydrogenase
2. O-Phosphohomoserine + Water => Phosphate + L-Threonine; enzyme: threonine synthase

Proteins:
Glutamate-1-semialdehyde 2,1-aminomutase; Aminotransferase; Aspartokinase; Aspartate-semialdehyde dehydrogenase; 4-diphosphocytidyl-2-C-methyl-D-erythritol kinase; Threonine synthase

Genes in the diagram:
hemL, cstA, tyrB, lysC, asd, ispE, thrC, HMPREF9418_1231

Compounds and other labels in the diagram:
a [protein]-(L-serine/L-threonine) ; a [protein]-(L-serine/L-threonine) phosphate; Acetyl-CoA; Adenosine diphosphate; Adenosine triphosphate; Aminomalonic acid; Calcium; Coenzyme A; Glycine; Hydrogen Ion; L-2-Amino-3-oxobutanoic acid; L-Aspartate-semialdehyde; L-Aspartic acid; L-Aspartyl-4-phosphate; L-Glutamic acid; L-Homoserine; L-Threonine; NAD; NADH; NAD  H+; NADP; NADPH; O-Phosphohomoserine; Oxalacetic acid; Oxoglutaric acid; Phosphate; Protein; Pyridoxal 5'-phosphate; Water; Zinc (II) ion

Pathway: Threonine Biosynthesis (SMP0399123, PW410046)